MapMan bin: Cytoskeleton organisation > endoplasmic reticulum-cytoskeleton-plasma membrane interface > membrane tethering protein (SYT1)
Species: Cucumis sativus
Database: MapMan bin assignment (MapMan store resource 536)
Identifier: 20.7.1
Parent bin: Cytoskeleton organisation > endoplasmic reticulum-cytoskeleton-plasma membrane interface

Genes assigned to this bin (5):
- csav3_6g036540
- csav3_2g016040
- csav3_5g036200
- csav3_2g029640
- csav3_7g000940
